# DNA damage response > homologous recombination repair (HR) > BRCC DNA-damage response complex > component BRCC36

Organism: Acer truncatum
Source: MapMan bin assignment (PLAZA 5.0)

Genes assigned to this bin (1):
- Atru.chr1.3093

Identifier: 14.3.2.2
Parent bin: DNA damage response > homologous recombination repair (HR) > BRCC DNA-damage response complex
